# Coenzyme metabolism > thiamine pyrophosphate biosynthesis > thiazole biosynthesis

Organism: Utricularia gibba
Source: MapMan bin assignment (PLAZA 5.0)

Coenzyme metabolism > thiamine pyrophosphate biosynthesis > thiazole biosynthesis > biosynthetic protein (Thi4) (2):
- unitig_578.g16005
- unitig_52.g17550

Coenzyme metabolism > thiamine pyrophosphate biosynthesis > thiazole biosynthesis > hydoxyethylthiazole kinase (1):
unitig_747.g21700

Identifier: 7.2.2
Parent bin: Coenzyme metabolism > thiamine pyrophosphate biosynthesis
Child terms with annotated genes: Coenzyme metabolism > thiamine pyrophosphate biosynthesis > thiazole biosynthesis > biosynthetic protein (Thi4) (2); Coenzyme metabolism > thiamine pyrophosphate biosynthesis > thiazole biosynthesis > hydoxyethylthiazole kinase (1)
